EMBL GEMs Roseovarius atlanticus R12B: Inorganic Ion Transport and Metabolism
Organism: Roseovarius atlanticus R12B
38 reactions and 29 genes.
The model file names no subsystems; reactions are grouped by the subsystem or pathway that their identifiers have in BiGG, VMH, KEGG or MetaCyc, so a group may be only a fragment of its pathway.

1. Arsenate reductase (ASR), EC 1.20.4.1
   Arsenate + 2 Reduced glutathione → Arsenite + Oxidized glutathione + H2O  (cytosol)
   Genes: WP_057796409.1

2. Calcium / sodium antiporter (1:1) (CAt6pp)
   Calcium [cytosol] + Sodium [periplasm] ⇌ Sodium [cytosol] + Calcium [periplasm]
   Genes: WP_057793053.1

3. Chloride transport out via proton antiport (2:1) (periplasm) (CLt3_2pp)
   H+ [cytosol] + 2 Chloride [periplasm] → 2 Chloride [cytosol] + H+ [periplasm]
   Genes: WP_082630686.1

4. Cuprous Oxidase (Cu+1) (CU1Opp), EC 1.16.3
   4 Cu+ + 4 H+ + O2 → 4 Cu2+ + 2 H2O  (periplasm)
   Genes: WP_057796824.1 or WP_057796936.1

5. Copper transport in via permease (no H+) (CU2tpp)
   Cu2+ [periplasm] → Cu2+ [cytosol]
   Genes: WP_057796582.1 or WP_057796915.1

6. Copper (Cu+2) ABC transporter (periplasm) (CU2abcpp), EC 3.6.3.4
   ATP [cytosol] + Cu2+ [cytosol] + H2O [cytosol] → ADP [cytosol] + H+ [cytosol] + Phosphate [cytosol] + Cu2+ [periplasm]
   Genes: WP_057791065.1

7. FMNH2-dependent monooxygenase (butanesulfonate) (FDMO4), EC 1.14.14.5
   Butanesulfonate + Reduced FMN + O2 → Butanal + FMN + H+ + H2O + Sulfite  (cytosol)

8. Fe-enterobactin transport via ABC system (periplasm) (FEENTERabcpp), EC 3.6.3.34
   ATP [cytosol] + H2O [cytosol] + Fe-enterobactin [periplasm] → ADP [cytosol] + Fe-enterobactin [cytosol] + H+ [cytosol] + Phosphate [cytosol]

9. Fe-enterobactin reduction (Fe(III)-unloading) (FEENTERR1)
   Flavin adenine dinucleotide reduced + 2 Fe-enterobactin → 2 Enterochelin + Flavin adenine dinucleotide oxidized + 2 Fe2+ + 2 H+  (cytosol)

10. Iron (Fe+2) transport out via proton antiport (periplasm) (FE2t3pp)
   Fe2+ [cytosol] + H+ [periplasm] → H+ [cytosol] + Fe2+ [periplasm]
   Genes: WP_057790552.1

11. Iron (II) transport via ABC system (periplasm) (FE2abcpp)
   ATP [cytosol] + H2O [cytosol] + Fe2+ [periplasm] → ADP [cytosol] + Fe2+ [cytosol] + H+ [cytosol] + Phosphate [cytosol]
   Genes: WP_057789146.1

12. Iron (+2) transport in via permease (no H+) (FE2tpp)
   Fe2+ [periplasm] → Fe2+ [cytosol]
   Genes: WP_057796582.1 or WP_057796915.1

13. Ferroxidase (FEROpp), EC 1.16.3.1
   4 Fe2+ + 4 H+ + O2 → 4 Fe3+ + 2 H2O  (periplasm)
   Genes: WP_057796824.1 or WP_057796936.1

14. Iron (III) transport via ABC system (periplasm to cytoplasm) (FE3abcpp), EC 3.6.3.30
   ATP [cytosol] + H2O [cytosol] + Fe3+ [periplasm] → ADP [cytosol] + Fe3+ [cytosol] + H+ [cytosol] + Phosphate [cytosol]
   Genes: WP_057792719.1 and WP_057793765.1 and WP_057795161.1

15. Enterochelin transport (secretion periplasm) (FEENTERtex)
   Enterochelin [periplasm] + H+ [periplasm] → H+ [cytosol] + Enterochelin [extracellular space]
   Genes: WP_082630905.1

16. Magnesium (Mg+2) ABC transporter (ubtake, periplasm) (MG2uabcpp), EC 3.6.3.2
   ATP [cytosol] + H2O [cytosol] + Magnesium [periplasm] → ADP [cytosol] + H+ [cytosol] + Magnesium [cytosol] + Phosphate [cytosol]
   Genes: WP_057793753.1

17. Molybdate transport via ABC system (periplasm) (MOBDabcpp), EC 3.6.3.29
   ATP [cytosol] + H2O [cytosol] + Molybdate [periplasm] → ADP [cytosol] + H+ [cytosol] + Molybdate [cytosol] + Phosphate [cytosol]
   Genes: WP_057792715.1 and WP_057792717.1 and WP_082630886.1

18. Sodium transport out via proton antiport (cytoplasm to periplasm) (NAt3pp)
   Sodium [cytosol] + H+ [periplasm] → H+ [cytosol] + Sodium [periplasm]
   Genes: WP_057789483.1 or WP_057793476.1

19. Ammonia reversible transport (periplasm) (NH4tpp)
   Ammonium [periplasm] ⇌ Ammonium [cytosol]
   Genes: none (spontaneous)

20. Nickle (Ni+2) transport out via proton antiport (periplasm) (NI2t3pp)
   Nickel [cytosol] + H+ [periplasm] → H+ [cytosol] + Nickel [periplasm]
   Genes: WP_057789208.1 or WP_057790552.1

21. Nitrite transport in via proton symport, reversible (periplasm) (NO2t2rpp)
   H+ [periplasm] + Nitrite [periplasm] ⇌ H+ [cytosol] + Nitrite [cytosol]
   Genes: WP_057792574.1

22. O2 transport via diffusion (periplasm) (O2tpp)
   O2 [periplasm] ⇌ O2 [cytosol]
   Genes: none (spontaneous)

23. Salmochelin S4 Fe III transport via ABC system periplasm (SALCHS4FEabcpp)
   ATP [cytosol] + H2O [cytosol] + Salmochelin-S4-Fe-III [periplasm] → ADP [cytosol] + H+ [cytosol] + Phosphate [cytosol] + Salmochelin-S4-Fe-III [cytosol]

24. Salmochelin S4 Fe III reduction Fe III unloading (SALCHS4FER1)
   Flavin adenine dinucleotide reduced + 2 Salmochelin-S4-Fe-III → Flavin adenine dinucleotide oxidized + 2 Fe2+ + 2 H+ + 2 Salmochelin-S4  (cytosol)

25. Salmochelin S4 transport secretion periplasm (SALCHS4tex)
   H+ [periplasm] + Salmochelin-S4 [periplasm] → H+ [cytosol] + Salmochelin-S4 [extracellular space]

26. Sulfate transport via ABC system (periplasm) (SULabcpp), EC 3.6.3.25
   ATP [cytosol] + H2O [cytosol] + Sulfate [periplasm] → ADP [cytosol] + H+ [cytosol] + Phosphate [cytosol] + Sulfate [cytosol]
   Genes: WP_057792715.1 and WP_057792717.1 and WP_082630886.1

27. Thiosulfate transport via ABC system (periplasm) (TSULabcpp), EC 3.6.3.25
   ATP [cytosol] + H2O [cytosol] + Thiosulfate [periplasm] → ADP [cytosol] + H+ [cytosol] + Phosphate [cytosol] + Thiosulfate [cytosol]

28. Cadmium (Cd+2) transport out via proton antiport (periplasm) (CD2t3pp)
   Cadmium [cytosol] + H+ [periplasm] → H+ [cytosol] + Cadmium [periplasm]
   Genes: WP_057789208.1 or WP_057790552.1

29. Cadmium (+2) transport in via permease (no H+) (CD2tpp)
   Cadmium [periplasm] → Cadmium [cytosol]
   Genes: WP_057796582.1 or WP_057796915.1

30. Cobalt (Co+2) transport out via proton antiport (periplasm) (COBALT2t3pp)
   Co2+ [cytosol] + H+ [periplasm] → H+ [cytosol] + Co2+ [periplasm]
   Genes: WP_057789208.1 or WP_057790552.1

31. Cobalt transport in via permease (no H+) (COBALT2tpp)
   Co2+ [periplasm] → Co2+ [cytosol]
   Genes: WP_057796582.1 or WP_057796915.1

32. Potassium transport in via proton symport (periplasm) (Kt2pp)
   H+ [periplasm] + Potassium [periplasm] → H+ [cytosol] + Potassium [cytosol]
   Genes: WP_057789336.1 or (WP_057789336.1 and WP_057793519.1)

33. Potassium transport out via proton antiport (periplasm) (Kt3pp)
   Potassium [cytosol] + H+ [periplasm] → H+ [cytosol] + Potassium [periplasm]
   Genes: WP_057792826.1 or WP_057793476.1 or WP_057796694.1

34. Manganese (Mn+2) transport out via proton antiport (periplasm) (MN2t3pp)
   Mn2+ [cytosol] + H+ [periplasm] → H+ [cytosol] + Mn2+ [periplasm]
   Genes: WP_057789208.1 or WP_057790552.1

35. Manganese transport in via permease (no H+) (MN2tpp)
   Mn2+ [periplasm] → Mn2+ [cytosol]
   Genes: WP_057796582.1 or WP_057796915.1

36. Zinc (Zn+2) transport out via proton antiport (periplasm) (ZN2t3pp)
   Zinc [cytosol] + H+ [periplasm] → H+ [cytosol] + Zinc [periplasm]
   Genes: WP_057789208.1 or WP_057790552.1

37. Zinc transport in via permease (no H+) (ZN2tpp)
   Zinc [periplasm] → Zinc [cytosol]
   Genes: WP_057796582.1 or WP_057796915.1

38. Zinc (Zn+2) transport via ABC system (periplasm) (ZNabcpp), EC 3.6.3.5
   ATP [cytosol] + H2O [cytosol] + Zinc [periplasm] → ADP [cytosol] + H+ [cytosol] + Phosphate [cytosol] + Zinc [cytosol]
   Genes: WP_057793711.1 and WP_057793715.1 and WP_057793779.1

Genes: WP_057796409.1, WP_057793053.1, WP_057789208.1, WP_057790552.1, WP_057796582.1, WP_057796915.1, WP_082630686.1, WP_057796824.1, WP_057796936.1, WP_057791065.1, WP_057789146.1, WP_057792719.1, WP_057793765.1, WP_057795161.1, WP_082630905.1, WP_057789336.1, WP_057793519.1, WP_057792826.1, WP_057793476.1, WP_057796694.1, WP_057793753.1, WP_057792715.1, WP_057792717.1, WP_082630886.1, WP_057789483.1, WP_057792574.1, WP_057793711.1, WP_057793715.1, WP_057793779.1